Tetrahydrofolylpolyglutamate biosynthesis in Botryosphaeria dothidea

Class: Cofactor biosynthesis. Proteins placed by automatic annotation (unreviewed entries).

Member: tetrahydrofolate synthase (EC 6.3.2.17). Genes: GTA08_BOTSDO13517 (A0A8H4N4N8)
  (6S)-5,6,7,8-tetrahydrofolyl-(gamma-L-Glu)(n) + L-glutamate + ATP = (6S)-5,6,7,8-tetrahydrofolyl-(gamma-L-Glu)(n+1) + ADP + phosphate + H(+) [RHEA:10580]
Member: dihydrofolate synthase (EC 6.3.2.12). Genes: GTA08_BOTSDO00973 (A0A8H4NAT0)
  7,8-dihydropteroate + L-glutamate + ATP = 7,8-dihydrofolate + ADP + phosphate + H(+) [RHEA:23584]
